HepG2 (ecModels, cell_lines): Beta oxidation of even-chain fatty acids (peroxisomal)
Organism: Homo sapiens
48 reactions and 6 genes.

1. HMR 3053 (HMR_3053)
   12,15,18,21-tetracosatetraenoyl-CoA + 11 CoA + 11 H2O + 11 NAD+ + 7 O2 -> 12 acetyl-CoA + 11 H+ + 7 H2O2 + 11 NADH  (peroxisome)

2. Acyl Coenzyme A Oxidase (HMR_3057), EC 1.3.3.6
   hexacosanoyl-CoA + O2 -> (2E)-hexacosenoyl-CoA + H2O2  (peroxisome)
   Genes: ACOX3 or ACOX1

3. Enoyl Coenzyme A Hydratase (HMR_3058), EC 4.2.1.17
   (2E)-hexacosenoyl-CoA + H2O -> 3-hydroxyhexacosanoyl-CoA  (peroxisome)
   Genes: EHHADH

4. 3-Hydroxyacyl Coenzyme A Dehydrogenase (HMR_3059), EC 1.1.1.35, 1.1.1.211
   3-hydroxyhexacosanoyl-CoA + NAD+ -> 3-oxohexacosanoyl-CoA + H+ + NADH  (peroxisome)
   Genes: EHHADH or HSD17B4

5. HMR_3060, EC 2.3.1.16
   3-oxohexacosanoyl-CoA + CoA -> acetyl-CoA + tetracosanoyl-CoA  (peroxisome)
   Genes: ACAA1 or MYO5B

6. Acyl Coenzyme A Oxidase (HMR_3062), EC 1.3.3.6
   O2 + tetracosanoyl-CoA -> (2E)-tetracosenoyl-CoA + H2O2  (peroxisome)
   Genes: ACOX3 or ACOX1

7. Enoyl Coenzyme A Hydratase (HMR_3063), EC 4.2.1.17
   (2E)-tetracosenoyl-CoA + H2O -> 3-hydroxytetracosanoyl-CoA  (peroxisome)
   Genes: EHHADH

8. 3-Hydroxyacyl Coenzyme A Dehydrogenase (HMR_3064), EC 1.1.1.35, 1.1.1.211
   3-hydroxytetracosanoyl-CoA + NAD+ -> 3-oxotetracosanoyl-CoA + H+ + NADH  (peroxisome)
   Genes: EHHADH or HSD17B4

9. Acetyl Coenzyme A C-Acyltransferase (HMR_3065), EC 2.3.1.16
   3-oxotetracosanoyl-CoA + CoA -> acetyl-CoA + docosanoyl-CoA  (peroxisome)
   Genes: ACAA1 or MYO5B

10. Acyl Coenzyme A Oxidase (HMR_3066), EC 1.3.3.6
   docosanoyl-CoA + O2 -> (2E)-docosenoyl-CoA + H2O2  (peroxisome)
   Genes: ACOX3 or ACOX1

11. Enoyl Coenzyme A Hydratase (HMR_3067), EC 4.2.1.17
   (2E)-docosenoyl-CoA + H2O -> 3-hydroxydocosanoyl-CoA  (peroxisome)
   Genes: EHHADH

12. 3-Hydroxyacyl Coenzyme A Dehydrogenase (HMR_3068), EC 1.1.1.35, 1.1.1.211
   3-hydroxydocosanoyl-CoA + NAD+ -> 3-oxodocosanoyl-CoA + H+ + NADH  (peroxisome)
   Genes: EHHADH or HSD17B4

13. Acetyl Coenzyme A C-Acyltransferase (HMR_3069), EC 2.3.1.16
   3-oxodocosanoyl-CoA + CoA -> acetyl-CoA + eicosanoyl-CoA  (peroxisome)
   Genes: ACAA1 or MYO5B

14. Acyl Coenzyme A Oxidase (HMR_3070), EC 1.3.3.6
   eicosanoyl-CoA + O2 -> (2E)-eicosenoyl-CoA + H2O2  (peroxisome)
   Genes: ACOX3 or ACOX1

15. Enoyl Coenzyme A Hydratase (HMR_3071), EC 4.2.1.17
   (2E)-eicosenoyl-CoA + H2O -> 3-hydroxyeicosanoyl-CoA  (peroxisome)
   Genes: EHHADH

16. 3-Hydroxyacyl Coenzyme A Dehydrogenase (HMR_3072), EC 1.1.1.35, 1.1.1.211
   3-hydroxyeicosanoyl-CoA + NAD+ -> 3-oxoeicosanoyl-CoA + H+ + NADH  (peroxisome)
   Genes: EHHADH or HSD17B4

17. Acetyl Coenzyme A C-Acyltransferase (HMR_3073), EC 2.3.1.16
   3-oxoeicosanoyl-CoA + CoA -> acetyl-CoA + stearoyl-CoA  (peroxisome)
   Genes: ACAA1 or MYO5B

18. HMR_3074, EC 1.3.3.6
   O2 + stearoyl-CoA -> (2E)-octadecenoyl-CoA + H2O2  (peroxisome)
   Genes: ACOX3 or ACOX1

19. Enoyl Coenzyme A Hydratase (HMR_3075), EC 4.2.1.17
   (2E)-octadecenoyl-CoA + H2O -> 3-hydroxyoctadecanoyl-CoA  (peroxisome)
   Genes: EHHADH

20. 3-Hydroxyacyl Coenzyme A Dehydrogenase (HMR_3076), EC 1.1.1.35, 1.1.1.211
   3-hydroxyoctadecanoyl-CoA + NAD+ -> 3-oxooctadecanoyl-CoA + H+ + NADH  (peroxisome)
   Genes: EHHADH or HSD17B4

21. HMR_3077, EC 2.3.1.16
   3-oxooctadecanoyl-CoA + CoA -> acetyl-CoA + palmitoyl-CoA  (peroxisome)
   Genes: ACAA1 or MYO5B

22. HMR_3078, EC 1.3.3.6
   O2 + palmitoyl-CoA -> (2E)-hexadecenoyl-CoA + H2O2  (peroxisome)
   Genes: ACOX3 or ACOX1

23. HMR_3079, EC 4.2.1.17
   (2E)-hexadecenoyl-CoA + H2O -> (S)-3-hydroxyhexadecanoyl-CoA  (peroxisome)
   Genes: EHHADH

24. HMR_3080, EC 1.1.1.35, 1.1.1.211
   (S)-3-hydroxyhexadecanoyl-CoA + NAD+ -> 3-oxopalmitoyl-CoA + H+ + NADH  (peroxisome)
   Genes: EHHADH or HSD17B4

25. HMR_3081, EC 2.3.1.16
   3-oxopalmitoyl-CoA + CoA -> acetyl-CoA + myristoyl-CoA  (peroxisome)
   Genes: ACAA1 or MYO5B

26. HMR_3082, EC 1.3.3.6
   myristoyl-CoA + O2 -> (2E)-tetradecenoyl-CoA + H2O2  (peroxisome)
   Genes: ACOX3 or ACOX1

27. HMR_3083, EC 4.2.1.17
   (2E)-tetradecenoyl-CoA + H2O -> (S)-3-hydroxytetradecanoyl-CoA  (peroxisome)
   Genes: EHHADH

28. HMR_3084, EC 1.1.1.35, 1.1.1.211
   (S)-3-hydroxytetradecanoyl-CoA + NAD+ -> 3-oxotetradecanoyl-CoA + H+ + NADH  (peroxisome)
   Genes: EHHADH or HSD17B4

29. HMR_3085, EC 2.3.1.16
   3-oxotetradecanoyl-CoA + CoA -> acetyl-CoA + lauroyl-CoA  (peroxisome)
   Genes: ACAA1 or MYO5B

30. HMR_3086, EC 1.3.3.6
   lauroyl-CoA + O2 -> (2E)-dodecenoyl-CoA + H2O2  (peroxisome)
   Genes: ACOX3 or ACOX1

31. HMR_3087, EC 4.2.1.17
   (2E)-dodecenoyl-CoA + H2O -> (S)-3-hydroxydodecanoyl-CoA  (peroxisome)
   Genes: EHHADH

32. HMR_3088, EC 1.1.1.35, 1.1.1.211
   (S)-3-hydroxydodecanoyl-CoA + NAD+ -> 3-oxododecanoyl-CoA + H+ + NADH  (peroxisome)
   Genes: EHHADH or HSD17B4

33. HMR_3089, EC 2.3.1.16
   3-oxododecanoyl-CoA + CoA -> acetyl-CoA + decanoyl-CoA  (peroxisome)
   Genes: ACAA1 or MYO5B

34. HMR_3090, EC 1.3.3.6
   decanoyl-CoA + O2 -> (2E)-decenoyl-CoA + H2O2  (peroxisome)
   Genes: ACOX3 or ACOX1

35. HMR_3091, EC 4.2.1.17
   (2E)-decenoyl-CoA + H2O -> (S)-hydroxydecanoyl-CoA  (peroxisome)
   Genes: EHHADH

36. HMR_3092, EC 1.1.1.35, 1.1.1.211
   (S)-hydroxydecanoyl-CoA + NAD+ -> 3-oxodecanoyl-CoA + H+ + NADH  (peroxisome)
   Genes: EHHADH or HSD17B4

37. HMR_3093, EC 2.3.1.16
   3-oxodecanoyl-CoA + CoA -> acetyl-CoA + octanoyl-CoA  (peroxisome)
   Genes: ACAA1 or MYO5B

38. Acyl Coenzyme A Oxidase (HMR_3094), EC 1.3.3.6
   O2 + octanoyl-CoA -> (2E)-octenoyl-CoA + H2O2  (peroxisome)
   Genes: ACOX3 or ACOX1

39. Enoyl Coenzyme A Hydratase (HMR_3095), EC 4.2.1.17
   (2E)-octenoyl-CoA + H2O -> (S)-hydroxyoctanoyl-CoA  (peroxisome)
   Genes: EHHADH

40. 3-Hydroxyacyl Coenzyme A Dehydrogenase (HMR_3096), EC 1.1.1.35, 1.1.1.211
   (S)-hydroxyoctanoyl-CoA + NAD+ -> 3-oxooctanoyl-CoA + H+ + NADH  (peroxisome)
   Genes: EHHADH or HSD17B4

41. Acetyl Coenzyme A C-Acyltransferase (HMR_3097), EC 2.3.1.16
   3-oxooctanoyl-CoA + CoA -> acetyl-CoA + hexanoyl-CoA  (peroxisome)
   Genes: ACAA1 or MYO5B

42. Acyl Coenzyme A Oxidase (HMR_3098), EC 1.3.3.6
   hexanoyl-CoA + O2 -> (2E)-hexenoyl-CoA + H2O2  (peroxisome)
   Genes: ACOX3 or ACOX1

43. Enoyl Coenzyme A Hydratase (HMR_3099), EC 4.2.1.17
   (2E)-hexenoyl-CoA + H2O -> (S)-hydroxyhexanoyl-CoA  (peroxisome)
   Genes: EHHADH

44. 3-Hydroxyacyl Coenzyme A Dehydrogenase (HMR_3100), EC 1.1.1.35, 1.1.1.211
   (S)-hydroxyhexanoyl-CoA + NAD+ -> 3-oxohexanoyl-CoA + H+ + NADH  (peroxisome)
   Genes: EHHADH or HSD17B4

45. Acetyl Coenzyme A C-Acyltransferase (HMR_3101), EC 2.3.1.16
   3-oxohexanoyl-CoA + CoA -> acetyl-CoA + butyryl-CoA  (peroxisome)
   Genes: ACAA1 or MYO5B

46. Acyl Coenzyme A Oxidase (HMR_3102), EC 1.3.3.6
   butyryl-CoA + O2 -> crotonyl-CoA + H2O2  (peroxisome)
   Genes: ACOX3 or ACOX1

47. HMR_3103, EC 4.2.1.17
   crotonyl-CoA + H2O -> (S)-3-hydroxybutyryl-CoA  (peroxisome)
   Genes: EHHADH

48. HMR_3104, EC 1.1.1.35, 1.1.1.211
   (S)-3-hydroxybutyryl-CoA + NAD+ -> acetoacetyl-CoA + H+ + NADH  (peroxisome)
   Genes: EHHADH or HSD17B4

Genes: ACOX3, ACOX1, EHHADH, HSD17B4, ACAA1, MYO5B